One subsystem of EMBL GEMs Algoriphagus alkaliphilus DSM 22703, a genome-scale metabolic model of Algoriphagus alkaliphilus DSM 22703: 13 reactions and 15 genes.
The model file names no subsystems; reactions are grouped by the subsystem or pathway that their identifiers have in BiGG, VMH, KEGG or MetaCyc, so a group may be only a fragment of its pathway.

- L-Aspartate + ATP <=> 4-Phospho-L-aspartate + ADP in the cytosol. Aspartate kinase (EC 2.7.2.4), encoded by WP_092729024.1 or WP_092729692.1.
- L-Aspartate 4-semialdehyde + Nicotinamide adenine dinucleotide phosphate + Phosphate <=> 4-Phospho-L-aspartate + H+ + Nicotinamide adenine dinucleotide phosphate - reduced in the cytosol. Aspartate-semialdehyde dehydrogenase (EC 1.2.1.11), encoded by WP_092730230.1.
- L-Allo-threonine + Nicotinamide adenine dinucleotide phosphate <=> L-2-Amino-3-oxobutanoate + H+ + Nicotinamide adenine dinucleotide phosphate - reduced in the cytosol. L-allo-threonine dehydrogenase (EC 1.1.1.381), encoded by WP_092729753.1.
- L-Homoserine + Nicotinamide adenine dinucleotide phosphate <=> L-Aspartate 4-semialdehyde + H+ + Nicotinamide adenine dinucleotide phosphate - reduced in the cytosol. Homoserine dehydrogenase (NADPH) (EC 1.1.1.3), encoded by WP_092729692.1.
- L-Aspartate 4-semialdehyde + Pyruvate => 2,3-Dihydrodipicolinate + H+ + 2 H2O in the cytosol. Dihydrodipicolinate synthase, encoded by WP_092728889.1 or WP_092729036.1 or WP_092730710.1.
- 2,3-Dihydrodipicolinate + H+ + Nicotinamide adenine dinucleotide phosphate - reduced => Nicotinamide adenine dinucleotide phosphate + 2,3,4,5-Tetrahydrodipicolinate in the cytosol. Dihydrodipicolinate reductase (NADPH) (EC 1.3.1.26), encoded by WP_092729980.1.
- H2O + Succinyl-CoA + 2,3,4,5-Tetrahydrodipicolinate => Coenzyme A + N-Succinyl-2-L-amino-6-oxoheptanedioate in the cytosol. Tetrahydrodipicolinate succinylase (EC 2.3.1.117), encoded by WP_092732188.1 or WP_092734813.1.
- 2-Oxoglutarate + N-Succinyl-LL-2,6-diaminoheptanedioate <=> L-Glutamate + N-Succinyl-2-L-amino-6-oxoheptanedioate in the cytosol. Succinyldiaminopimelate transaminase (EC 2.6.1.17), encoded by WP_092734313.1.
- ATP + L-Homoserine => ADP + H+ + O-Phospho-L-homoserine in the cytosol. Homoserine kinase (EC 2.7.1.39), no gene assigned.
- H2O + O-Phospho-L-homoserine => Phosphate + L-Threonine in the cytosol. Threonine synthase (EC 4.2.3.1), encoded by WP_092729694.1.
- H2O + N-Succinyl-LL-2,6-diaminoheptanedioate => LL-2,6-Diaminoheptanedioate + Succinate in the cytosol. Succinyl-diaminopimelate desuccinylase (EC 3.5.1.18), encoded by WP_092728165.1.
- LL-2,6-Diaminoheptanedioate <=> Meso-2,6-Diaminoheptanedioate in the cytosol. Diaminopimelate epimerase (EC 5.1.1.7), encoded by WP_092728159.1.
- Meso-2,6-Diaminoheptanedioate + H+ => CO2 + L-Lysine in the cytosol. Diaminopimelate decarboxylase (EC 4.1.1.20), encoded by WP_092728055.1.

Genes: WP_092730230.1, WP_092729024.1, WP_092729692.1, WP_092729753.1, WP_092728055.1, WP_092728159.1, WP_092729980.1, WP_092728889.1, WP_092729036.1, WP_092730710.1, WP_092728165.1, WP_092734313.1, WP_092732188.1, WP_092734813.1, WP_092729694.1

Subsystem: Threonine and Lysine Metabolism